CDP-diacylglycerol biosynthesis in Glaciecola punicea ACAM 611

Class: Phospholipid metabolism. Proteins placed by automatic annotation (unreviewed entries).

Sub-pathway: CDP-diacylglycerol from sn-glycerol 3-phosphate
Step 1 of 3: glycerol-3-phosphate 1-O-acyltransferase (EC 2.3.1.15). Genes: plsB (GPUN_1241, H5TAN8)
  sn-glycerol 3-phosphate + an acyl-CoA = a 1-acyl-sn-glycero-3-phosphate + CoA [RHEA:15325]
Step 2 of 3: 1-acylglycerol-3-phosphate O-acyltransferase (EC 2.3.1.51). Genes: plsC (GPUN_0497, H5T8K3)
  a 1-acyl-sn-glycero-3-phosphate + an acyl-CoA = a 1,2-diacyl-sn-glycero-3-phosphate + CoA [RHEA:19709]
Step 3 of 3: phosphatidate cytidylyltransferase (EC 2.7.7.41). Genes: cdsA (GPUN_1422, H5TB69)
  a 1,2-diacyl-sn-glycero-3-phosphate + CTP + H(+) = a CDP-1,2-diacyl-sn-glycerol + diphosphate [RHEA:16229]
